Organism: Musa acuminata
Source: MapMan bin assignment (PLAZA 5.0)

Genes assigned to this bin (4):
Ma01_g23340, Ma04_g24890, Ma08_g28580, Ma06_g24940

MapMan bin: Protein biosynthesis > ribosome biogenesis > large ribosomal subunit (LSU) > LSU proteome > component RPL35a
Identifier: 17.1.2.1.36
Parent bin: Protein biosynthesis > ribosome biogenesis > large ribosomal subunit (LSU) > LSU proteome
